Vasopressin-regulated water reabsorption - Enhydra lutris kenyoni (northern sea otter)
KEGG pathway elk04962
Organism: Enhydra lutris kenyoni (northern sea otter) (Eukaryotes > Animals > Mammals > Carnivora)
The steps and any description are KEGG's general ones. This genome's genes are matched to them by orthology.
Class: Organismal Systems > Excretory system

## Interactions and regulation (reference wiring, genes placed by orthology)
  Key: -> activation, -| inhibition, => induced expression, =| repressed expression, --- binding, -+- dissociation, ..> indirect effect, -/- lost interaction, ... state change.
  111161127 [VAMP2] --- 111162320 [STX4]
  AVP -> 111139174 [AVPR2]
  111139174 [AVPR2] -> 111141312 [GNAS]/111141614 [GNAS]
  111141312 [GNAS]/111141614 [GNAS] -> ADCY3/111157825 [ADCY6]/111156133 [ADCY9]
  ADCY3/111157825 [ADCY6]/111156133 [ADCY9] -> 3',5'-Cyclic AMP
  3',5'-Cyclic AMP -> 111143399 [PKA]/111162516 [PKA]
  111143399 [PKA]/111162516 [PKA] -> 111142045 [ARHGDI]/111156229 [ARHGDI]/111160393 [ARHGDI]; 111147575 [CREB1] group (111147575 [CREB1], 111138943 [CREB3], 111146280 [CREB3], 111150050 [CREB3], 111151973 [CREB3], 111161856 [CREB3], 111147321 [CREB5])
  111143399 [PKA]/111162516 [PKA] -> 111157902 [AQP2] (phosphorylation)
  111147575 [CREB1] group => 111157902 [AQP2]

## Genes
  111139174: arginine vasopressin receptor 2 [K04228]
  111143399: cAMP-dependent protein kinase catalytic subunit beta isoform X1 [K04345; EC 2.7.11.11]
  111162516: cAMP-dependent protein kinase catalytic subunit alpha isoform X1 [K04345; EC 2.7.11.11]
  111141312: neuroendocrine secretory protein 55 [K04632]
  111141614: LOW QUALITY PROTEIN: guanine nucleotide-binding protein G(s) subunit alpha isoforms XLas [K04632]
  111147910: dynactin subunit 1 isoform X1 [K04648]
  AVP (111141773): vasopressin-neurophysin 2-copeptin [K05242]
  111147575: cyclic AMP-responsive element-binding protein 1 [K05870]
  111158089: vesicle-fusing ATPase [K06027; EC 3.6.4.6]
  111155079: ras-related protein Rab-5A [K07887]
  111143471: ras-related protein Rab-5B-like isoform X1 [K07888]
  111160136: ras-related protein Rab-5B isoform X1 [K07888]
  111151692: ras-related protein Rab-5C [K07889]
  111148385: ras-related protein Rab-11A-like isoform X1 [K07904]
  111153216: ras-related protein Rab-11A [K07904]
  111159970: ras-related protein Rab-11A isoform X1 [K07904]
  111161848: ras-related protein Rab-11B [K07905]
  ADCY3 (111154044): adenylate cyclase type 3 isoform X1 [K08043; EC 4.6.1.1]
  111157825: adenylate cyclase type 6 [K08046; EC 4.6.1.1]
  111156133: adenylate cyclase type 9 [K08049; EC 4.6.1.1]
  111147321: cyclic AMP-responsive element-binding protein 5 [K09047]
  111138943: cyclic AMP-responsive element-binding protein 3 [K09048]
  111146280: cyclic AMP-responsive element-binding protein 3 [K09048]
  111150050: cyclic AMP-responsive element-binding protein 3 [K09048]
  111151973: cyclic AMP-responsive element-binding protein 3 [K09048]
  111161856: cyclic AMP-responsive element-binding protein 3 [K09048]
  111157902: aquaporin-2 [K09865]
  111142638: aquaporin-4 isoform X1 [K09866]
  111145963: aquaporin-3 isoform X1 [K09876]
  111148600: cytoplasmic dynein 1 heavy chain 1 [K10413]
  111153786: LOW QUALITY PROTEIN: cytoplasmic dynein 2 heavy chain 1 [K10414]
  111142574: cytoplasmic dynein 1 intermediate chain 2 isoform X1 [K10415]
  111147261: cytoplasmic dynein 1 intermediate chain 1 isoform X1 [K10415]
  111152892: cytoplasmic dynein 1 light intermediate chain 2 isoform X1 [K10416]
  111159101: cytoplasmic dynein 1 light intermediate chain 1 isoform X1 [K10416]
  111155853: cytoplasmic dynein 2 light intermediate chain 1 [K10417]
  111151063: dynein light chain 1, cytoplasmic-like [K10418]
  111160098: dynactin subunit 2 isoform X1 [K10424]
  111141168: dynactin subunit 4 isoform X1 [K10426]
  111162315: dynactin subunit 5 [K10427]
  111144608: dynactin subunit 6 [K10428]
  111142045: rho GDP-dissociation inhibitor 2 [K12462]
  111156229: rho GDP-dissociation inhibitor 3 [K12462]
  111160393: rho GDP-dissociation inhibitor 1 [K12462]
  111162320: syntaxin-4 [K13502]
  111161127: vesicle-associated membrane protein 2 [K13504]
